Organism: Vaccinium macrocarpon
Source: MapMan bin assignment (PLAZA 5.0)

Genes assigned to this bin (1):
- vmacro06348

MapMan bin: Protein homeostasis > ubiquitin-proteasome system > 26S proteasome > 20S core particle > alpha-type components > component alpha type-1
Identifier: 19.2.5.1.1.1
Parent bin: Protein homeostasis > ubiquitin-proteasome system > 26S proteasome > 20S core particle > alpha-type components
